Amino sugar and nucleotide sugar metabolism in Photobacterium phosphoreum
Subsystem of Photobacterium_phosphoreum_S39_bc34_testmultiplegenomes (TheMEMOLab/SalmonMicrobialGenomeAtlas_SMGA), a genome-scale metabolic model of Photobacterium phosphoreum. It holds 16 reactions and 17 genes.
The model file names no subsystems; reactions are grouped by the subsystem or pathway that their identifiers have in BiGG, VMH, KEGG or MetaCyc, so a group may be only a fragment of its pathway.

1. chitobiose N acetylglucosaminohydrolase (R_rxn00016), EC 3.2.1.52
   H2O + N,N'-diacetylchitobiose => 2 N-Acetyl-D-glucosamine  (cytosol)
   Genes: Photobacterium_phosphoreum_S39_bc34__testmultiplegenomes.RAST.CDS.3533 or Photobacterium_phosphoreum_S39_bc34__testmultiplegenomes.RAST.CDS.971 or Photobacterium_phosphoreum_S39_bc34__testmultiplegenomes.RAST.CDS.1449

2. ATP N acetyl D glucosamine 6 phosphotransferase (R_rxn00892), EC 2.7.1.59
   ATP + N-Acetyl-D-glucosamine => H+ + ADP + N-Acetyl-D-glucosamine 6-phosphate  (cytosol)
   Genes: Photobacterium_phosphoreum_S39_bc34__testmultiplegenomes.RAST.CDS.267

3. N Acetyl D glucosamine 6 phosphate amidohydrolase (R_rxn01484), EC 3.5.1.25
   H2O + N-Acetyl-D-glucosamine 6-phosphate <=> Acetate + D-Glucosamine 6-phosphate  (cytosol)
   Genes: Photobacterium_phosphoreum_S39_bc34__testmultiplegenomes.RAST.CDS.3523 or Photobacterium_phosphoreum_S39_bc34__testmultiplegenomes.RAST.CDS.3088

4. D glucosamine 6 phosphate aminohydrolase ketol isomerizing (R_rxn00552), EC 3.5.99.6
   H2O + D-Glucosamine 6-phosphate => Ammonium + D-Fructose 6-phosphate  (cytosol)
   Genes: Photobacterium_phosphoreum_S39_bc34__testmultiplegenomes.RAST.CDS.973

5. D Glucosamine 1 phosphate 1 6 phosphomutase (R_rxn01485), EC 5.4.2.10
   D-Glucosamine 1-phosphate <=> D-Glucosamine 6-phosphate  (cytosol)
   Genes: Photobacterium_phosphoreum_S39_bc34__testmultiplegenomes.RAST.CDS.1367

6. N Acetyl D glucosamine 6 phosphate 2 epimerase (R_rxn01506), EC 5.1.3.9
   N-Acetyl-D-glucosamine 6-phosphate <=> N-Acetyl-D-mannosamine 6-phosphate  (cytosol)
   Genes: Photobacterium_phosphoreum_S39_bc34__testmultiplegenomes.RAST.CDS.3104

7. N acetylmuramate 6 phosphate hydro lyase N acetyl D glucosamine 6 phosphate forming (R_rxn08044), EC 4.2.1.126
   H2O + N-acetylmuramate 6-phosphate <=> H+ + D-Lactate + N-Acetyl-D-glucosamine 6-phosphate  (cytosol)
   Genes: Photobacterium_phosphoreum_S39_bc34__testmultiplegenomes.RAST.CDS.3160

8. UDP N acetylmuramate NADP plus oxidoreductase (R_rxn02285), EC 1.1.1.158, 1.3.1.98
   NADP+ + UDP-N-acetylmuramate <=> H+ + NADPH + UDP-N-acetyl-3-O-(1-carboxyvinyl)-D-glucosamine  (cytosol)
   Genes: Photobacterium_phosphoreum_S39_bc34__testmultiplegenomes.RAST.CDS.1693

9. Acetyl CoA D glucosamine 1 phosphate N acetyltransferase (R_rxn03638), EC 2.3.1.157
   Acetyl-CoA + D-Glucosamine 1-phosphate => H+ + CoA + N-Acetyl-D-glucosamine 1-phosphate  (cytosol)
   Genes: Photobacterium_phosphoreum_S39_bc34__testmultiplegenomes.RAST.CDS.1823 and Photobacterium_phosphoreum_S39_bc34__testmultiplegenomes.RAST.CDS.1823

10. UTP N acetyl alpha D glucosamine 1 phosphate uridylyltransferase (R_rxn00293), EC 2.7.7.23
   UTP + N-Acetyl-D-glucosamine 1-phosphate => Diphosphate + UDP-N-acetyl-D-glucosamine  (cytosol)
   Genes: Photobacterium_phosphoreum_S39_bc34__testmultiplegenomes.RAST.CDS.1823 and Photobacterium_phosphoreum_S39_bc34__testmultiplegenomes.RAST.CDS.1823

11. UDP N acetyl D glucosamine 2 epimerase (R_rxn00292), EC 3.2.1.183, 5.1.3.14
   H2O + UDP-N-acetyl-D-glucosamine => UDP + N-Acetyl-D-mannosamine  (cytosol)
   Genes: Photobacterium_phosphoreum_S39_bc34__testmultiplegenomes.RAST.CDS.2584

12. phosphoenolpyruvate N acetyl D mannosamine C 1 carboxyvinyltransferase phosphate hydrolysing 2 carboxy 2 oxoethyl forming (R_rxn01316), EC 2.5.1.56, 4.1.3.19
   H2O + Phosphoenolpyruvate + N-Acetyl-D-mannosamine => Phosphate + N-Acetylneuraminate  (cytosol)
   Genes: Photobacterium_phosphoreum_S39_bc34__testmultiplegenomes.RAST.CDS.2582

13. N Acetylneuraminate pyruvate lyase N acetyl D mannosamine forming (R_rxn01322), EC 2.7.1.59, 4.1.3.3, 4.2.1.66
   N-Acetylneuraminate <=> Pyruvate + N-Acetyl-D-mannosamine  (cytosol)
   Genes: Photobacterium_phosphoreum_S39_bc34__testmultiplegenomes.RAST.CDS.3102

14. ATP N acyl D mannosamine 6 phosphotransferase (R_rxn01951), EC 2.7.1.60
   ATP + N-Acetyl-D-mannosamine => H+ + ADP + N-Acetyl-D-mannosamine 6-phosphate  (cytosol)
   Genes: Photobacterium_phosphoreum_S39_bc34__testmultiplegenomes.RAST.CDS.3105

15. UDP N acetyl D glucosamine 2 epimerase (R_rxn00297), EC 5.1.3.14
   UDP-N-acetyl-D-glucosamine <=> UDP-N-acetyl-D-mannosamine  (cytosol)
   Genes: Photobacterium_phosphoreum_S39_bc34__testmultiplegenomes.RAST.CDS.2584

16. Phosphoenolpyruvate UDP N acetyl D glucosamine 1 carboxyvinyl transferase (R_rxn00461), EC 2.5.1.7
   Phosphoenolpyruvate + UDP-N-acetyl-D-glucosamine => Phosphate + UDP-N-acetyl-3-O-(1-carboxyvinyl)-D-glucosamine  (cytosol)
   Genes: Photobacterium_phosphoreum_S39_bc34__testmultiplegenomes.RAST.CDS.2182